Organism: Nonomuraea montanisoli. Proteins placed by automatic annotation (unreviewed entries).

Member: glucose-1-phosphate adenylyltransferase (EC 2.7.7.27). Genes: glgC (HTZ77_44085, A0A7Y6IHW7)
  alpha-D-glucose 1-phosphate + ATP + H(+) = ADP-alpha-D-glucose + diphosphate [RHEA:12120]
Member: maltokinase (EC 2.7.1.175). Genes: HTZ77_26660 (A0A7Y6M660)
  D-maltose + ATP = alpha-maltose 1-phosphate + ADP + H(+) [RHEA:31915]

Pathway: glycogen biosynthesis (glycan biosynthesis) in Nonomuraea montanisoli.
